Organism: Suttonella indologenes. Proteins placed by automatic annotation (unreviewed entries).

Member: glucose-6-phosphate isomerase (EC 5.3.1.9). Genes: pgi (NCTC10717_00680, A0A380MKF5)
  alpha-D-glucose 6-phosphate = beta-D-fructose 6-phosphate [RHEA:11816]
Member: triose-phosphate isomerase (EC 5.3.1.1). Genes: tpiA (NCTC10717_00949, A0A380MX87)
  D-glyceraldehyde 3-phosphate = dihydroxyacetone phosphate [RHEA:18585]
Member: phosphoenolpyruvate carboxykinase (ATP) (EC 4.1.1.49). Genes: pckA (NCTC10717_00493, A0A380MJX7)
  oxaloacetate + ATP = phosphoenolpyruvate + ADP + CO2 [RHEA:18617]

Pathway: gluconeogenesis (carbohydrate biosynthesis) in Suttonella indologenes.
